Pathway: RNA degradation - Azospirillum ramasamyi
KEGG pathway azm03018
Organism: Azospirillum ramasamyi (Prokaryotes > Bacteria > Alphaproteobacteria > Azospirillum)
The steps and any description are KEGG's general ones. This genome's genes are matched to them by orthology.
Class: Genetic Information Processing > Folding, sorting and degradation

[Genes]
- DM194_08965: RNA pyrophosphohydrolase [K08311; EC 3.6.1.-]
- DM194_01345: ribonuclease E/G [K08300; EC 3.1.26.12]
- DM194_15820: phosphopyruvate hydratase [K01689; EC 4.2.1.11]
- pnp (DM194_11880): polyribonucleotide nucleotidyltransferase [K00962; EC 2.7.7.8]
- DM194_09720: ATP-dependent helicase [K11927; EC 5.6.2.7]
- rnr (DM194_08355): ribonuclease R [K12573; EC 3.1.13.1]
- recQ (DM194_00650): DNA helicase RecQ [K03654; EC 5.6.2.4]
- rho (DM194_11745): transcription termination factor Rho [K03628]
- DM194_07955: MBL fold hydrolase [K12574; EC 3.1.-.-]
- DM194_26385: MBL fold hydrolase [K12574; EC 3.1.-.-]
- DM194_11535: molecular chaperone DnaK [K04043]
- groL (DM194_10280): chaperonin GroEL [K04077; EC 5.6.1.7]
- groL (DM194_16340): chaperonin GroEL [K04077; EC 5.6.1.7]
- DM194_04630: RNA chaperone Hfq [K03666]
- DM194_04445: RNA degradosome polyphosphate kinase [K00937; EC 2.7.4.1]
- DM194_04465: CCA tRNA nucleotidyltransferase [K00970; EC 2.7.7.19]
